Pentose and glucuronate interconversions in Flavobacterium fluvii DSM 19978
Subsystem of EMBL GEMs Flavobacterium fluvii DSM 19978, a genome-scale metabolic model of Flavobacterium fluvii DSM 19978. It holds 3 reactions and 2 genes.
The model file names no subsystems; reactions are grouped by the subsystem or pathway that their identifiers have in BiGG, VMH, KEGG or MetaCyc, so a group may be only a fragment of its pathway.

1. Alpha-N-arabinofuranosidase
   2 H2O + Alpha-L-Arabinan (3 subunits) -> 3 L-Arabinose  (extracellular space)
   Genes: WP_073367866.1

2. Ribitol transport in via proton symporter
   H+ [extracellular space] + Ribitol [extracellular space] -> H+ [cytosol] + Ribitol [cytosol]

3. Ribitol dehydrogenase, EC 1.1.1.56
   NAD+ + Ribitol <-> H+ + NADH + D-Ribulose  (cytosol)
   Genes: WP_073370927.1

Genes: WP_073367866.1, WP_073370927.1